Organism: Janibacter cremeus. Proteins placed by automatic annotation (unreviewed entries).

Other members. Genes: efp (BJY20_002938, A0A852VT88)

Pathway: polypeptide chain elongation (protein biosynthesis) in Janibacter cremeus.
